Organism: Carica papaya
Source: MapMan bin assignment (PLAZA 5.0)

Genes assigned to this bin (1):
- Cpa.g.sc17.91

MapMan bin: RNA processing > pre-mRNA splicing > U2-type-intron-specific major spliceosome > U2 small nuclear ribonucleoprotein particle (snRNP) > pre-mRNA splicing factor (SFPS/DRT111)
Identifier: 16.2.1.2.8
Parent bin: RNA processing > pre-mRNA splicing > U2-type-intron-specific major spliceosome > U2 small nuclear ribonucleoprotein particle (snRNP)
